Iron-sulfur cluster biosynthesis in Filobasidium floriforme

Class: Cofactor biosynthesis. Proteins placed by automatic annotation (unreviewed entries).

Other members. Genes: FFLO_00629 (A0A8K0JR65)
